Organism: Petunia axillaris
Source: MapMan bin assignment (PLAZA 5.0)

Genes assigned to this bin (6):
Peaxi162Scf00026g00023, Peaxi162Scf00038g00043, Peaxi162Scf00095g00056, Peaxi162Scf00188g00043, Peaxi162Scf00769g00011, Peaxi162Scf01056g00028

MapMan bin: Polyamine metabolism > spermidine biosynthesis > S-adenosyl methionine decarboxylase
Identifier: 8.2.1
Parent bin: Polyamine metabolism > spermidine biosynthesis
